Lipoprotein biosynthesis (N-acyl transfer) in Actinoplanes italicus

Class: Protein modification. Proteins placed by automatic annotation (unreviewed entries).

Member: apolipoprotein N-acyltransferase (EC 2.3.1.269). Genes: lnt (CLV67_12943, A0A2T0JWM8)
  N-terminal S-1,2-diacyl-sn-glyceryl-L-cysteinyl-[lipoprotein] + a glycerophospholipid = N-acyl-S-1,2-diacyl-sn-glyceryl-L-cysteinyl-[lipoprotein] + a 2-acyl-sn-glycero-3-phospholipid + H(+) [RHEA:48228]
